Pyrimidine metabolism - Anaplasma centrale
KEGG pathway acn00240
Organism: Anaplasma centrale (Prokaryotes > Bacteria > Alphaproteobacteria > Anaplasma)
The steps and any description are KEGG's general ones. This genome's genes are matched to them by orthology.
Class: Metabolism > Nucleotide metabolism

## Pyrimidine deoxyribonucleotide biosynthesis, UDP => dTTP (module M00938, complete in this genome)
1) UDP => dUDP. dUDP + Thioredoxin disulfide + H2O <=> Thioredoxin + UDP (R02018, EC 1.17.4.1). Catalysed by ribonucleoside-diphosphate reductase alpha chain: nrdA (ACIS_00482); ribonucleoside-diphosphate reductase beta chain: nrdF (ACIS_00820).
2) dUDP <=> dUTP. ATP + dUDP <=> ADP + dUTP (R02331, EC 2.7.4.6). Catalysed by nucleoside-diphosphate kinase: ndk (ACIS_00236).
3) dUTP => dUMP. dUTP + H2O <=> dUMP + Diphosphate (R02100, EC 3.6.1.23). Catalysed by dUTP diphosphatase: dut (ACIS_00534).
4) dUMP => dTMP. 5,10-Methylenetetrahydrofolate + dUMP + NADPH + H+ <=> Tetrahydrofolate + dTMP + NADP+ (R06613, EC 2.1.1.148). Catalysed by thymidylate synthase (FAD): thyX (ACIS_01106).
5) dTMP => dTDP. ATP + dTMP <=> ADP + dTDP (R02094, EC 2.7.4.9). Catalysed by dTMP kinase: tmk (ACIS_01159).
6) dTDP <=> dTTP. ATP + dTDP <=> ADP + dTTP (R02093, EC 2.7.4.6). Catalysed by nucleoside-diphosphate kinase: ndk.

## Pyrimidine ribonucleotide biosynthesis, UMP => UDP/UTP,CDP/CTP (module M00052, complete in this genome)
1) UMP <=> UDP. ATP + UMP <=> ADP + UDP (R00158, EC 2.7.4.22). Catalysed by uridylate kinase: pyrH (ACIS_01145).
2) UDP <=> UTP. ATP + UDP <=> ADP + UTP (R00156, EC 2.7.4.6). Catalysed by nucleoside-diphosphate kinase: ndk.
3) UTP => CTP. ATP + UTP + Ammonia <=> ADP + Orthophosphate + CTP (R00571, EC 6.3.4.2). Catalysed by CTP synthase: pyrG (ACIS_00016). Alternatively: ATP + UTP + L-Glutamine + H2O <=> ADP + Orthophosphate + CTP + L-Glutamate (R00573, EC 6.3.4.2). Catalysed by CTP synthase: pyrG.
4) CTP <=> CDP. ATP + CDP <=> ADP + CTP (R00570, EC 2.7.4.6). Catalysed by nucleoside-diphosphate kinase: ndk.

## Deoxyribonucleotide biosynthesis, ADP/GDP/CDP/UDP => dATP/dGTP/dCTP/dUTP (module M00053, complete in this genome)
1) ADP => dADP. dADP + Thioredoxin disulfide + H2O <=> Thioredoxin + ADP (R02017, EC 1.17.4.1). Catalysed by ribonucleoside-diphosphate reductase alpha chain: nrdA; ribonucleoside-diphosphate reductase beta chain: nrdF.
2) dADP => dATP. ATP + dADP <=> ADP + dATP (R01137, EC 2.7.4.6). Catalysed by nucleoside-diphosphate kinase: ndk.
3) New starting compound: GDP => dGDP. dGDP + Thioredoxin disulfide + H2O <=> GDP + Thioredoxin (R02019, EC 1.17.4.1). Catalysed by ribonucleoside-diphosphate reductase alpha chain: nrdA; ribonucleoside-diphosphate reductase beta chain: nrdF.
4) dGDP => dGTP. ATP + dGDP <=> ADP + dGTP (R01857, EC 2.7.4.6). Catalysed by nucleoside-diphosphate kinase: ndk.
5) New starting compound: CDP => dCDP. dCDP + Thioredoxin disulfide + H2O <=> Thioredoxin + CDP (R02024, EC 1.17.4.1). Catalysed by ribonucleoside-diphosphate reductase alpha chain: nrdA; ribonucleoside-diphosphate reductase beta chain: nrdF.
6) dCDP <=> dCTP. ATP + dCDP <=> ADP + dCTP (R02326, EC 2.7.4.6). Catalysed by nucleoside-diphosphate kinase: ndk.
7) New starting compound: UDP => dUDP. Reaction R02018 (nrdA, nrdF), as in step 1 of module M00938.
8) dUDP <=> dUTP. Reaction R02331 (ndk), as in step 2 of module M00938.

## De novo pyrimidine biosynthesis, glutamine (+ PRPP) => UMP (module M00051, partly present)
1) L-Glutamine => Carbamoyl phosphate. 2 ATP + L-Glutamine + HCO3- + H2O <=> 2 ADP + Orthophosphate + L-Glutamate + Carbamoyl phosphate (R00575, EC 6.3.5.5). Catalysed by carbamoyl-phosphate synthase large subunit: carB (ACIS_00404); carbamoyl-phosphate synthase small subunit: carA (ACIS_00537).
2) Carbamoyl phosphate => N-Carbamoyl-L-aspartate. Carbamoyl phosphate + L-Aspartate <=> Orthophosphate + N-Carbamoyl-L-aspartate (R01397, EC 2.1.3.2). Catalysed by aspartate carbamoyltransferase catalytic subunit: pyrB (ACIS_00644).
3) N-Carbamoyl-L-aspartate <=> (S)-Dihydroorotate. (S)-Dihydroorotate + H2O <=> N-Carbamoyl-L-aspartate (R01993, EC 3.5.2.3). Catalysed by dihydroorotase: pyrC (ACIS_00399).
4) (S)-Dihydroorotate <=> Orotate. (S)-Dihydroorotate + Quinone <=> Orotate + Hydroquinone (R01868, EC 1.3.5.2). Catalysed by dihydroorotate dehydrogenase: pyrD (ACIS_01019).
5) Orotate + 5-Phospho-alpha-D-ribose 1-diphosphate <=> Orotidine 5'-phosphate. Orotidine 5'-phosphate + Diphosphate <=> Orotate + 5-Phospho-alpha-D-ribose 1-diphosphate (R01870, EC 2.4.2.10). Catalysed by orotate phosphoribosyltransferase: pyrE (ACIS_01185).
6) Orotidine 5'-phosphate => UMP. Orotidine 5'-phosphate <=> UMP + CO2 (R00965, EC 4.1.1.23). Catalysed by orotidine-5'-phosphate decarboxylase: pyrF (ACIS_00851).

## Further reactions
- UMP => Uridine. UMP + H2O <=> Uridine + Orthophosphate (R00963, EC 3.1.3.5). Catalysed by 5'/3'-nucleotidase: surE (ACIS_00849).
- dUMP => dUDP. ATP + dUMP <=> ADP + dUDP (R02098, EC 2.7.4.9). Catalysed by dTMP kinase: tmk.
- dUMP => Deoxyuridine. dUMP + H2O <=> Deoxyuridine + Orthophosphate (R02102, EC 3.1.3.5). Catalysed by 5'/3'-nucleotidase: surE.
- dTMP => Thymidine. dTMP + H2O <=> Thymidine + Orthophosphate (R01569, EC 3.1.3.5). Catalysed by 5'/3'-nucleotidase: surE.
- dTTP => dTMP. dTTP + H2O <=> dTMP + Diphosphate (R11323, EC 3.6.1.-). Catalysed by nucleoside triphosphate pyrophosphatase: maf (ACIS_00546).
- UTP => UMP. UTP + H2O <=> UMP + Diphosphate (R00662, EC 3.6.1.-). Catalysed by nucleoside triphosphate pyrophosphatase: maf.
- CTP => CMP. CTP + H2O <=> CMP + Diphosphate (R00515, EC 3.6.1.-). Catalysed by nucleoside triphosphate pyrophosphatase: maf.
- CMP => Cytidine. CMP + H2O <=> Cytidine + Orthophosphate (R00511, EC 3.1.3.5). Catalysed by 5'/3'-nucleotidase: surE.
- CMP <=> CDP. ATP + CMP <=> ADP + CDP (R00512, EC 2.7.4.25). Catalysed by CMP/dCMP kinase: cmk (ACIS_00425).
- dCMP => Deoxycytidine. dCMP + H2O <=> Deoxycytidine + Orthophosphate (R01664, EC 3.1.3.5). Catalysed by 5'/3'-nucleotidase: surE.
- dCMP <=> dCDP. ATP + dCMP <=> ADP + dCDP (R01665, EC 2.7.4.25). Catalysed by CMP/dCMP kinase: cmk.
- 2'-Deoxy-5-hydroxymethylcytidine-5'-diphosphate => 2'-Deoxy-5-hydroxymethylcytidine-5'-triphosphate. 2'-Deoxy-5-hydroxymethylcytidine-5'-diphosphate + ATP <=> 2'-Deoxy-5-hydroxymethylcytidine-5'-triphosphate + ADP (R00139, EC 2.7.4.6). Catalysed by nucleoside-diphosphate kinase: ndk.
- dCTP => dUTP. dCTP + H2O <=> dUTP + Ammonia (R02325, EC 3.5.4.13). Catalysed by dCTP deaminase: dcd (ACIS_01129).
- 3'-UMP => Uridine. 3'-UMP + H2O <=> Uridine + Orthophosphate (R01877, EC 3.1.3.6). Catalysed by 5'/3'-nucleotidase: surE.
- 3'-CMP => Cytidine. 3'-CMP + H2O <=> Cytidine + Orthophosphate (R02370, EC 3.1.3.6). Catalysed by 5'/3'-nucleotidase: surE.

## Modules complete in this genome
- Pyrimidine ribonucleotide biosynthesis, UMP => UDP/UTP,CDP/CTP (M00052)
- Deoxyribonucleotide biosynthesis, ADP/GDP/CDP/UDP => dATP/dGTP/dCTP/dUTP (M00053)
- Pyrimidine deoxyribonucleotide biosynthesis, UDP => dTTP (M00938)
